S-adenosylmethioninamine biosynthesis in Xenorhabdus szentirmaii DSM 16338

Class: Amine and polyamine biosynthesis. Proteins placed by automatic annotation (unreviewed entries).

Sub-pathway: S-adenosylmethioninamine from S-adenosyl-L-methionine
Step 1 of 1: adenosylmethionine decarboxylase (EC 4.1.1.50). Genes: speD (XSR1_190035, W1IY04)
  S-adenosyl-L-methionine + H(+) = S-adenosyl 3-(methylsulfanyl)propylamine + CO2 [RHEA:15981]
